Organism: Calditerricola satsumensis. Proteins placed by automatic annotation (unreviewed entries).

Sub-pathway: XMP from IMP
Step 1 of 1: IMP dehydrogenase (EC 1.1.1.205). Genes: guaB (GCM10007043_22300, A0A8J3BB68)
  IMP + NAD(+) + H2O = XMP + NADH + H(+) [RHEA:11708]

Pathway: XMP biosynthesis via de novo pathway (purine metabolism) in Calditerricola satsumensis.
